Organism: Brassica rapa
Source: MapMan bin assignment (PLAZA 5.0)

Genes assigned to this bin (1):
- BraA04t18686Z

MapMan bin: Phytohormone action > strigolactone > perception and signal transduction > signal transducer (MAX2)
Identifier: 11.9.2.2
Parent bin: Phytohormone action > strigolactone > perception and signal transduction
